Phosphatidylglycerol biosynthesis in Pythium oligandrum

Class: Phospholipid metabolism. Proteins placed by automatic annotation (unreviewed entries).

Sub-pathway: phosphatidylglycerol from CDP-diacylglycerol
Step 1 of 2: CDP-diacylglycerol--glycerol-3-phosphate 1-phosphatidyltransferase (EC 2.7.8.5). Genes: Poli38472_001781 (A0A8K1CU30)
  a CDP-1,2-diacyl-sn-glycerol + sn-glycerol 3-phosphate = a 1,2-diacyl-sn-glycero-3-phospho-(1'-sn-glycero-3'-phosphate) + CMP + H(+) [RHEA:12593]
